L-methionine biosynthesis via de novo pathway in Actinotalea bogoriensis 69B4 = DSM 16987

Class: Amino-acid biosynthesis. Proteins placed by automatic annotation (unreviewed entries).

Sub-pathway: L-homocysteine from O-succinyl-L-homoserine
Step 1 of 1. Genes: metZ (N869_01170, A0A0A0BYV1)
  O-succinyl-L-homoserine + hydrogen sulfide = L-homocysteine + succinate [RHEA:27826]

Sub-pathway: L-homoserine from L-aspartate
Step 1 of 3: aspartate kinase (EC 2.7.2.4). Genes: N869_08385 (A0A0A0BZP2)
  L-aspartate + ATP = 4-phospho-L-aspartate + ADP [RHEA:23776]
Step 2 of 3: aspartate-semialdehyde dehydrogenase (EC 1.2.1.11). Genes: asd (N869_08390, A0A0A0C3C5)
  L-aspartate 4-semialdehyde + phosphate + NADP(+) = 4-phospho-L-aspartate + NADPH + H(+) [RHEA:24284]
Step 3 of 3: homoserine dehydrogenase (EC 1.1.1.3). Genes: N869_04940 (A0A0A0BQX6)
  L-homoserine + NAD(+) = L-aspartate 4-semialdehyde + NADH + H(+) [RHEA:15757]
  L-homoserine + NADP(+) = L-aspartate 4-semialdehyde + NADPH + H(+) [RHEA:15761]

Sub-pathway: L-methionine from L-homocysteine (MetH route)
Step 1 of 1: methionine synthase (EC 2.1.1.13). Genes: metH (N869_05095, A0A0A0C2W3)
  (6S)-5-methyl-5,6,7,8-tetrahydrofolate + L-homocysteine = (6S)-5,6,7,8-tetrahydrofolate + L-methionine [RHEA:11172]

Sub-pathway: O-acetyl-L-homoserine from L-homoserine
Step 1 of 1: homoserine O-acetyltransferase (EC 2.3.1.31). Genes: metXA (N869_06015, A0A0A0BMS8)
  L-homoserine + acetyl-CoA = O-acetyl-L-homoserine + CoA [RHEA:13701]

Not placed at a step:
Other members. Genes: N869_03580 (A0A0A0BVK0)
